L-threonine biosynthesis in Aminipila terrae

Class: Amino-acid biosynthesis. Proteins placed by automatic annotation (unreviewed entries).

Sub-pathway: L-threonine from L-aspartate
Step 1 of 5: aspartate kinase (EC 2.7.2.4). Genes: Ami3637_09215 (A0A6P1MH92)
  L-aspartate + ATP = 4-phospho-L-aspartate + ADP [RHEA:23776]
Step 3 of 5: homoserine dehydrogenase (EC 1.1.1.3). Genes: Ami3637_01155 (A0A6P1MAX0), Ami3637_12670 (A0A6P1MN90)
  L-homoserine + NADP(+) = L-aspartate 4-semialdehyde + NADPH + H(+) [RHEA:15761]
